Organism: Oropetium thomaeum
Source: MapMan bin assignment (PLAZA 5.0)

Genes assigned to this bin (1):
- Ot_Chr9_g23319

MapMan bin: Amino acid metabolism > biosynthesis > shikimate family > tryptophan > tryptophan synthase heterodimer > subunit beta
Identifier: 4.1.5.3.5.2
Parent bin: Amino acid metabolism > biosynthesis > shikimate family > tryptophan > tryptophan synthase heterodimer
